D-Amino acid metabolism - Treponema primitia
KEGG pathway tpi00470
Organism: Treponema primitia (Prokaryotes > Bacteria > Spirochaetota > Treponema)
Derived from the reference map by orthology, which does not show that the pathway is active here.
Class: Metabolism > Metabolism of other amino acids

Reactions
L-Histidine <=> D-Histidine (R12313, EC 5.1.1.24). Catalysed by histidine racemase: TREPR_0956.
D-Ornithine <=> (2R,4S)-2,4-Diaminopentanoate (R02461, EC 5.4.3.5). Catalysed by D-ornithine 4,5-aminomutase subunit beta: TREPR_1360; D-ornithine 4,5-aminomutase subunit alpha: TREPR_1361.
(2R,4S)-2,4-Diaminopentanoate <=> 2-Amino-4-oxopentanoic acid. (2R,4S)-2,4-Diaminopentanoate + H2O + NAD+ <=> 2-Amino-4-oxopentanoic acid + Ammonia + NADH + H+ (R04200, EC 1.4.1.12, 1.4.1.26). Catalysed by 2,4-diaminopentanoate dehydrogenase: TREPR_1364.
(2R,4S)-2,4-Diaminopentanoate <=> 2-Amino-4-oxopentanoic acid. (2R,4S)-2,4-Diaminopentanoate + NADP+ + H2O <=> 2-Amino-4-oxopentanoic acid + NADPH + Ammonia + H+ (R04201, EC 1.4.1.12). Catalysed by 2,4-diaminopentanoate dehydrogenase: TREPR_1364.
L-Alanine <=> D-Alanine (R00401, EC 5.1.1.1). Catalysed by alanine racemase: alr (TREPR_1685).
D-Alanine => D-Alanyl-D-alanine. ATP + 2 D-Alanine <=> ADP + Orthophosphate + D-Alanyl-D-alanine (R01150, EC 6.3.2.4). Catalysed by D-alanine-D-alanine ligase: TREPR_0367.
D-Glutamate => UDP-N-acetylmuramoyl-L-alanyl-D-glutamate. ATP + UDP-N-acetylmuramoyl-L-alanine + D-Glutamate <=> ADP + Orthophosphate + UDP-N-acetylmuramoyl-L-alanyl-D-glutamate (R02783, EC 6.3.2.9). Catalysed by UDP-N-acetylmuramoylalanine--D-glutamate ligase: murD (TREPR_1066).
N-Acetyl-D-glutamate <=> N-Acetyl-L-glutamate (R13097, EC 5.1.1.25). Catalysed by L-Ala-D/L-Glu epimerase / N-acetyl-D-glutamate racemase: TREPR_1372.
L-Glutamate <=> D-Glutamate (R00260, EC 5.1.1.3). Catalysed by glutamate racemase: murI (TREPR_2242).
D-Serine <=> Pyruvate. D-Serine <=> Pyruvate + Ammonia (R00221, EC 4.3.1.18). Catalysed by D-serine dehydratase: dsdA (TREPR_0461).
L-Ornithine <=> D-Ornithine (R00672, EC 5.1.1.12). Catalysed by ornithine racemase: TREPR_1365.
D-Proline => 5-Aminopentanoate. 5-Aminopentanoate <=> D-Proline (R02825, EC 1.4.1.12). Catalysed by 2,4-diaminopentanoate dehydrogenase: TREPR_1364.
meso-2,6-Diaminoheptanedioate => L-Lysine. meso-2,6-Diaminoheptanedioate <=> L-Lysine + CO2 (R00451, EC 4.1.1.20). Catalysed by diaminopimelate decarboxylase: TREPR_1186.
(2R,5S)-2,5-Diaminohexanoate => 2-Amino-5-oxohexanoate. (2R,5S)-2,5-Diaminohexanoate + H2O + NAD+ <=> 2-Amino-5-oxohexanoate + Ammonia + NADH + H+ (R04687, EC 1.4.1.12). Catalysed by 2,4-diaminopentanoate dehydrogenase: TREPR_1364.
(2R,5S)-2,5-Diaminohexanoate => 2-Amino-5-oxohexanoate. (2R,5S)-2,5-Diaminohexanoate + H2O + NADP+ <=> 2-Amino-5-oxohexanoate + Ammonia + NADPH + H+ (R04688, EC 1.4.1.12). Catalysed by 2,4-diaminopentanoate dehydrogenase: TREPR_1364.
